# Mycolic acid biosynthesis - Fuscovulum ytuae
KEGG pathway fyt00074
Organism: Fuscovulum ytuae (Prokaryotes > Bacteria > Alphaproteobacteria > Fuscovulum)
The steps and any description are KEGG's general ones. This genome's genes are matched to them by orthology.
Only part of this genome's gene assignments is listed here.
Class: Metabolism > Lipid metabolism

[Reactions]
Malonyl-CoA + Acyl-carrier protein => Malonyl-[acyl-carrier protein]. Malonyl-CoA + Acyl-carrier protein <=> CoA + Malonyl-[acyl-carrier protein] (R01626, EC 2.3.1.39). Catalysed by [acyl-carrier-protein] S-malonyltransferase: fabD (QF092_04585).
Apo-[acyl-carrier protein] => Acyl-carrier protein. CoA + Apo-[acyl-carrier protein] <=> Adenosine 3',5'-bisphosphate + Acyl-carrier protein (R01625, EC 2.7.8.7). Catalysed by holo-[acyl-carrier protein] synthase: acpS (QF092_10465).
